One subsystem of Path2Models BMID000000142009, a genome-scale metabolic model of Aeropyrum pernix (strain ATCC 700893 / DSM 11879 / JCM 9820 / NBRC 100138 / K1): 31 reactions and 55 genes.
The model assigns no subsystems; reactions are grouped by the KEGG pathway of their KEGG reaction, so a group may be only a fragment of its pathway. Arrows are two-way because the pipeline did not curate directions.

1. Succinate:CoA ligase (ADP-forming), EC 6.2.1.4, 6.2.1.5
   ADP + phosphate + succinyl-CoA(5-) <=> CoA + succinate(2-) + ATP  (intracellular)
   Genes: APE_1065_1 or APE_1072_1

2. Succinate:(acceptor) oxidoreductase, EC 1.3.5.1, 1.3.99.1
   H(+) + succinate(2-) + FAD <=> H(+) + FADH2 + fumarate(2-)  (intracellular)
   Genes: APE_RS03420 [APE_0946] or APE_RS03425 [APE_0947] or APE_0948_1 or APE_0950_1

3. (S)-malate hydro-lyase (fumarate-forming), EC 4.2.1.2
   H2O + fumarate(2-) <=> (S)-malate  (intracellular)
   Genes: APE_1816_1 or MetaCyc_GJD6_1224_MONOMER

4. (S)-malate:NAD+ oxidoreductase, EC 1.1.1.299, 1.1.1.37, 1.1.1.38
   H(+) + NADH(2-) + oxaloacetate <=> NAD(+) + (S)-malate  (intracellular)
   Genes: APE_0672_1 or MetaCyc_GJD6_489_MONOMER

5. succinyl-CoA:malate CoA-transferase, EC 2.8.3.-
   succinyl-CoA(5-) + (S)-malate <=> (S)-malyl-CoA + succinate(2-)  (intracellular)
   Genes: APE_1065_1 or APE_1072_1

6. (3S)-3-carboxy-3-hydroxypropanoyl-CoA glyoxylate-lyase (acetyl-CoA-forming), EC 4.1.3.24
   acetyl-CoA(4-) + glyoxylate <=> (S)-malyl-CoA  (intracellular)
   Genes: MetaCyc_GJD6_239_MONOMER

7. (S)-3-Hydroxybutanoyl-CoA:NAD+ oxidoreductase, EC 1.1.1.157, 1.1.1.211, 1.1.1.35
   H(+) + NADH(2-) + acetoacetyl-CoA(4-) <=> (S)-3-hydroxybutanoyl-CoA(4-) + NAD(+)  (intracellular)
   Genes: APE_1484_1

8. (S)-3-Hydroxybutanoyl-CoA hydro-lyase, EC 4.2.1.-, 4.2.1.116, 4.2.1.17, 4.2.1.55
   H2O + crotonoyl-CoA(4-) <=> (S)-3-hydroxybutanoyl-CoA(4-)  (intracellular)
   Genes: APE_1484_1 or MetaCyc_GJD6_33_MONOMER or MetaCyc_GJD6_439_MONOMER

9. 5-methyltetrahydrofolate:NAD+ oxidoreductase, EC 1.5.1.20
   H(+) + NADH(2-) + (6R)-5,10-methylenetetrahydrofolate <=> 5-methyltetrahydrofolate(2-) + NAD(+)  (intracellular)

10. isocitrate hydro-lyase (cis-aconitate-forming), EC 4.2.1.3
   H2O + cis-aconitate(3-) <=> isocitrate(3-)  (intracellular)
   Genes: APE_1618_1

11. Isocitrate:NADP+ oxidoreductase (decarboxylating), EC 1.1.1.42
   CO(2) + 2-oxoglutarate + NADPH <=> NADP(+) + isocitrate(3-)  (intracellular)
   Genes: APE_0689_1

12. R09281, EC 1.1.1.-, 1.1.1.19, 1.1.1.n11, 1.2.1.-
   H(+) + 4-oxobutanoate + NADPH <=> NADP(+) + 4-hydroxybutyrate  (intracellular)
   Genes: MetaCyc_GJD6_1505_MONOMER

13. 4-hydroxybutyrate:CoA ligase (AMP-forming), EC 6.2.1.-
   diphosphate(3-) + AMP + 4-hydroxybutyryl-CoA(4-) <=> CoA + ATP + 4-hydroxybutyrate  (intracellular)

14. 3-hydroxypropionate:NADP+ oxidoreductase, EC 1.1.1.-, 1.1.1.298
   H(+) + 3-oxopropanoate + NADPH <=> NADP(+) + 3-hydroxypropanoate  (intracellular)
   Genes: MetaCyc_GJD6_1681_MONOMER

15. 3-hydroxypropionate:CoA ligase (AMP-forming), EC 6.2.1.36
   diphosphate(3-) + 3-hydroxypropanoyl-CoA(4-) + AMP <=> CoA + ATP + 3-hydroxypropanoate  (intracellular)
   Genes: MetaCyc_GJD6_920_MONOMER

16. 5,10-methylenetetrahydrofolate:NADP+ oxidoreductase, EC 1.5.1.5
   (6R)-5,10-methylenetetrahydrofolate + NADP(+) <=> (6R)-5,10-methenyltetrahydrofolate + NADPH  (intracellular)

17. 5,10-Methenyltetrahydrofolate 5-hydrolase (decyclizing), EC 3.5.4.9, 6.3.4.3
   H2O + (6R)-5,10-methenyltetrahydrofolate <=> H(+) + 10-formyltetrahydrofolate(2-)  (intracellular)

18. Formate:tetrahydrofolate ligase (ADP-forming), EC 3.5.4.9, 6.3.4.3
   ATP + formate + (6S)-5,6,7,8-tetrahydrofolate <=> 10-formyltetrahydrofolate(2-) + ADP + phosphate  (intracellular)

19. citrate hydro-lyase (cis-aconitate-forming), EC 4.2.1.3, 4.2.1.4
   H2O + cis-aconitate(3-) <=> citrate  (intracellular)
   Genes: APE_1618_1 or MetaCyc_GJD6_1410_MONOMER or MetaCyc_GJD6_1411_MONOMER or MetaCyc_GJD6_1103_MONOMER

20. acetyl-CoA:oxaloacetate C-acetyltransferase [(pro-S)-carboxymethyl-forming, ADP-phosphorylating], EC 2.3.3.8, 4.1.3.6
   CoA + citrate + ATP <=> acetyl-CoA(4-) + oxaloacetate + ADP + phosphate  (intracellular)
   Genes: APE_RS05745 [APE_1713] or APE_RS01190 [APE_0311]

21. Acetate:CoA ligase (AMP-forming), EC 6.2.1.1
   diphosphate(3-) + AMP + acetyl-CoA(4-) <=> CoA + acetate + ATP  (intracellular)
   Genes: APE_1346_1 or acs [APE_2604] or APE_2604a_1 or MetaCyc_GJD6_1739_MONOMER or MetaCyc_GJD6_920_MONOMER or MetaCyc_GJD6_1740_MONOMER

22. Acetyl-CoA:acetyl-CoA C-acetyltransferase, EC 2.3.1.16, 2.3.1.9
   CoA + acetoacetyl-CoA(4-) <=> 2 acetyl-CoA(4-)  (intracellular)
   Genes: APE_0929_1 or APE_RS07075 [APE_2108] or APE_2382_1 or APE_RS08010 [APE_2384]

23. pyruvate:ferredoxin 2-oxidoreductase (CoA-acetylating), EC 1.2.7.-, 1.2.7.1
   H(+) + CO(2) + reduced ferredoxin + acetyl-CoA(4-) <=> CoA + oxidized ferredoxin + pyruvate  (intracellular)
   Genes: APE_1669_1 or APE_RS05625 [APE_1671] or APE_RS05630 [APE_1674] or APE_1677_1

24. 2-oxoglutarate:ferredoxin oxidoreductase (decarboxylating), EC 1.2.7.3
   2 H(+) + CO(2) + 2 reduced ferredoxin + succinyl-CoA(5-) <=> CoA + 2 oxidized ferredoxin + 2-oxoglutarate  (intracellular)
   Genes: APE_RS04975 [APE_1472] or APE_1473_1 or APE_2126_1 or APE_RS07140 [APE_2128] or APE_1669_1

25. carbon-monoxide,water:ferredoxin oxidoreductase, EC 1.2.7.4
   CO(2) + reduced ferredoxin <=> oxidized ferredoxin + H2O + carbon monoxide(1+)  (intracellular)
   Genes: APE_0708_1 or APE_RS07435 [APE_2213] or cutB [APE_2219]

26. ATP:pyruvate,water phosphotransferase, EC 2.7.9.2
   H2O + pyruvate + ATP <=> 2 H(+) + AMP + phosphoenolpyruvate + phosphate  (intracellular)
   Genes: APE_RS00080 [APE_0026] or APE_RS00085 [APE_0028] or APE_0650_1 or pyk [APE_0489] or MetaCyc_GJD6_1081_MONOMER or MetaCyc_GJD6_1082_MONOMER or MetaCyc_GJD6_475_MONOMER

27. phosphate:oxaloacetate carboxy-lyase (adding phosphate;phosphoenolpyruvate-forming), EC 4.1.1.31
   H(+) + oxaloacetate + phosphate <=> CO(2) + H2O + phosphoenolpyruvate  (intracellular)
   Genes: APE_0033_1

28. (R)-Methylmalonyl-CoA CoA-carbonylmutase, EC 5.4.99.2
   succinyl-CoA(5-) <=> (R)-methylmalonyl-CoA(5-)  (intracellular)
   Genes: APE_1686_1 or APE_RS05655 [APE_1687]

29. Vinylacetyl-CoA delta3-delta2-isomerase, EC 5.3.3.3
   crotonoyl-CoA(4-) <=> vinylacetyl-CoA(4-)  (intracellular)

30. 4-hydroxybutanoyl-CoA hydro-lyase, EC 4.2.1.120
   H2O + vinylacetyl-CoA(4-) <=> 4-hydroxybutyryl-CoA(4-)  (intracellular)

31. 3-Hydroxypropionyl-CoA hydro-lyase, EC 4.2.1.116, 4.2.1.17
   H2O + acryloyl-CoA(4-) <=> 3-hydroxypropanoyl-CoA(4-)  (intracellular)
   Genes: MetaCyc_GJD6_1009_MONOMER

Subsystem: Carbon fixation pathways in prokaryotes